A KEGG organism pathway
Organism: Alterisphingorhabdus coralli (Prokaryotes > Bacteria > Alphaproteobacteria > Alterisphingorhabdus)
Derived from the reference map by orthology, which does not show that the pathway is active here.
Only part of this genome's gene assignments is listed here.

## Genes
  ligA (RB602_07215): DNA ligase (NAD+) [K01972; EC 6.5.1.2]
  polA (RB602_05815): DNA polymerase I [K02335; EC 2.7.7.7]
  uvrA (RB602_12040): excinuclease ABC subunit A [K03701]
  uvrB (RB602_03525): excinuclease ABC subunit B [K03702]
  uvrC (RB602_08225): excinuclease ABC subunit C [K03703]
  mfd (RB602_09610): transcription-repair coupling factor (superfamily II helicase) [K03723; EC 5.6.2.4]

This pathway is Nucleotide excision repair - Alterisphingorhabdus coralli.
KEGG pathway acoa03420
Class: Genetic Information Processing > Replication and repair

Nucleotide excision repair (NER) is a mechanism to recognize and repair bulky DNA damage caused by compounds, environmental carcinogens, and exposure to UV-light. In humans hereditary defects in the NER pathway are linked to at least three diseases: xeroderma pigmentosum (XP), Cockayne syndrome (CS), and trichothiodystrophy (TTD). The repair of damaged DNA involves at least 30 polypeptides within two different sub-pathways of NER known as transcription-coupled repair (TCR-NER) and global genome repair (GGR-NER). TCR refers to the expedited repair of lesions located in the actively transcribed strand of genes by RNA polymerase II (RNAP II). In GGR-NER the first step of damage recognition involves XPC-hHR23B complex together with XPE complex (in prokaryotes, uvrAB complex). The following steps of GGR-NER and TCR-NER are similar.
